Amino acid metabolism > biosynthesis > glutamate family
Daucus carota, MapMan bin assignment (PLAZA 5.0)

Identifier: 4.1.1
Parent bin: Amino acid metabolism > biosynthesis
Child terms with annotated genes: Amino acid metabolism > biosynthesis > glutamate family > glutamate-derived amino acids (23); Amino acid metabolism > biosynthesis > glutamate family > histidine (13); Amino acid metabolism > biosynthesis > glutamate family > arginine and ornithine transporter (1)

Amino acid metabolism > biosynthesis > glutamate family > glutamate-derived amino acids (23):
- DCAR_022470
- DCAR_016522
- DCAR_010207
- DCAR_027589
- DCAR_028770
- DCAR_020609
- DCAR_011746
- DCAR_003413
- DCAR_007881
- DCAR_026092
- DCAR_012855
- DCAR_022068
- DCAR_026838
- DCAR_002639
- DCAR_015464
- DCAR_021731
- DCAR_020545
- DCAR_025812
- DCAR_009253
- DCAR_014347
- DCAR_007481
- DCAR_016283
- DCAR_031774

Amino acid metabolism > biosynthesis > glutamate family > histidine (13):
DCAR_002386, DCAR_003019, DCAR_006449, DCAR_009570, DCAR_020016, DCAR_021314, DCAR_022578, DCAR_023012, DCAR_024444, DCAR_025355, DCAR_026915, DCAR_027216, DCAR_030585

Amino acid metabolism > biosynthesis > glutamate family > arginine and ornithine transporter (1):
- DCAR_028059
